Ube2i
Organism: Mus musculus (translated from human by orthology)
Identifier: P63280
Protein name: SUMO-conjugating enzyme UBC9

Regulation collected from pathway and interaction resources:
1. Ube2i (SUMO-conjugating enzyme UBC9) acts on Ube2i [BioGRID, HINT, HPRD, HPRD-phos, Lit-BM-17, SPIKE; PMID 8668125, 18691969, 20061386, 20077568, 21139563, 25918163, 26524494, 31575873, 32929246, 8610150, 8940097, 20936779, 21988832]
2. Hipk2 (Homeodomain-interacting protein kinase 2) acts on Ube2i [HINT, HPRD, IntAct, Lit-BM-17, PhosphoPoint, SPIKE; PMID 14609633, 15896780, 15958389, 10535925, 19549727, 20936779, 16713569]
3. Ar (Androgen receptor) activates Ube2i [BioGRID, CancerCellMap, Cui2007, DIP, HINT, HPRD, InnateDB, Lit-BM-17, NetPath, SPIKE, Wang; PMID 22829593, 10383460, 19692572, 8798622, 12764129]
4. Cdk1 (Cyclin-dependent kinase 1) activates Ube2i [PhosphoSite, REACH, RLIMS-P, SIGNOR, iPTMnet; PMID 22407595, 22509284, 29166606, 24953629]
5. Map3k1 acts on Ube2i [Lit-BM-17, NetPath, PhosphoPoint; PMID 21336309, 9563508]
6. Ripk2 (Receptor-interacting serine/threonine-protein kinase 2) acts on Ube2i [HPRD, PhosphoPoint, SPIKE; PMID 16189514, 16713569]
7. Pcgf2 (Polycomb group RING finger protein 2) inhibits Ube2i [SIGNOR; PMID 18211895]
8. Signalling regulators without a cited paper, each activates Ube2i: Dyrk2, Map2k4 [Wang]; Gm42878, Mapkapk5 [PhosphoNetworks, Wang]
9. Esr1 (Estrogen receptor) induces transcription of Ube2i [ExTRI, NTNU.Curated, PAZAR, DoRothEA confidence D; PMID 24086615]
10. Wt1 represses transcription of Ube2i [RegNetwork, TRED, TRRUST, DoRothEA confidence A; PMID 8798754]
11. Sumoylation at Lys14 by Ube2i [HPRD; PMID 18691969]
12. Phosphorylation at Ser71 by Cdk1 [PhosphoSite, REACH, RLIMS-P; PMID 24953629]
13. Binding partners, no direction known: Apex1 [HPRD, SPIKE; PMID 12110916, 16713569]; Ark2n [HPRD, SPIKE; PMID 16189514, 16713569]; Atf2 [HPRD, Lit-BM-17, SPIKE; PMID 9488727, 16713569]; Atf7ip [SPIKE; PMID 20936779]; Atxn1 [HPRD, IntAct, SPIKE; PMID 16713569, 32814053]; Blmh [HPRD, SPIKE; PMID 9855622, 16713569]; Cbs [HINT, Lit-BM-17; PMID 17087506, 35914814]; Cbx4 [HPRD, SPIKE; PMID 12679040, 16713569]; Cdkn2b [BioGRID, SPIKE; PMID 15876874, 16915296]; Cebpe [HPRD, InnateDB, Lit-BM-17; PMID 15588942]; Chd3 [HPRD, SPIKE; PMID 14609633, 16713569]; Chmp4b [HINT, HPRD, SPIKE; PMID 16730941, 16189514, 16713569]; Creb1 [SPIKE; PMID 20936779]; Crebbp [BioGRID, HINT; PMID 22227369, 23395904, 28630323, 28680062]; Dach1 [HINT, HPRD, Lit-BM-17, SPIKE; PMID 11025202, 16189514, 16713569]; Dnmt3a [HINT, HPRD, SPIKE; PMID 14752048, 22162396, 16713569]; Dnmt3b [HPRD, Lit-BM-17, SPIKE; PMID 11735126, 16713569]; Elk1 [BioGRID, HINT, HPRD, IntAct, SPIKE; PMID 12887893, 17036045, 23395904]; Ep300 [HINT, HPRD, SPIKE; PMID 12718889, 8824223, 16713569]; Esr1 [BioGRID, HINT, HPRD, Lit-BM-17; PMID 15961505, 15666801]; Ets1 [HPRD, Lit-BM-17, SPIKE; PMID 9333025, 16713569]; Etv6 [DIP, HINT, HPRD, Lit-BM-17, SPIKE; PMID 10377438, 16713569]; Exosc9 [Lit-BM-17, SPIKE; PMID 19549727, 20936779]; Fas [BioGRID, HINT, HPRD, Lit-BM-17, SPIKE; PMID 9257699, 8940097, 16713569]; Fhit [HPRD, Lit-BM-17, SPIKE; PMID 11085938, 16713569]; Fmr1 [BioGRID, HPRD, Lit-BM-17, SPIKE; PMID 11367701, 26496610, 16713569]; Gfi1 [HINT, InnateDB; PMID 17636019, 19506020]; Glul [SPIKE; PMID 20936779]; Gm49325 [BioGRID, HINT, HPRD, IntAct, Lit-BM-17, SPIKE; PMID 30201799, 11451954, 16524884, 17353931, 17491593, 17938407, 21518904, 21949651, 22194619, 22578841, 23871147, 24969970, 26524494, 28784659, 30574775, 31056421, 32786267, 33961781, 12924945, 16620772, 26496610, 16713569]; Gmeb1 [HINT, HPRD; PMID 11812797]
14. Binding partners, no direction known: Golgb1 [SPIKE; PMID 20936779]; Hdac4 [HINT, Lit-BM-17, Wang; PMID 11451954, 16166628, 17491593, 18691969, 23417673]; Hgs [HPRD, SPIKE; PMID 16189514, 16713569]; Hipk1 [SPIKE; PMID 20936779]; Hipk3 [SPIKE; PMID 20936779]; Hnf4a [BioGRID, HINT, HPRD, Lit-BM-17; PMID 22505616, 15604093]; Hnrnpd [HPRD, Lit-BM-17, SPIKE; PMID 12674497, 17145710]; Hnrnpk [HPRD, SPIKE; PMID 16189514, 16713569]; Ikzf1 [HINT, HPRD, SPIKE; PMID 30217970, 16189514, 16713569]; Ikzf3 [HPRD, SPIKE; PMID 16189514, 16713569]; Ipo13 [HINT, HPRD, IntAct, Lit-BM-17; PMID 11447110, 21139563, 23435562]; Kcnk1 [HINT, HPRD; PMID 15820677, 20498050]; Lmna [HINT, HPRD, Lit-BM-17; PMID 16248985, 19596686]; Mapk1ip1l [HPRD, SPIKE; PMID 16189514, 16713569]; Mef2a [DIP, Lit-BM-17; PMID 19684601]; Nfkbia [BioGRID, HINT, Lit-BM-17; PMID 9734360, 23601649, 9409737]; Nr3c1 [HPRD, SPIKE; PMID 11812797, 16713569]; Nr5a2 [HINT, SPIKE; PMID 17036045, 19692572]; Nras [Cui2007, Wang]; Nudcd3 [HPRD, SPIKE; PMID 16189514, 16713569]; Parp1 [HINT, Lit-BM-17; PMID 15561718, 19596686, 23871147, 9197546]; Pbp2 [Cui2007, Wang]; Pdlim7 [HPRD, SPIKE; PMID 16189514, 16713569]; Pebp1 [Cui2007, Wang]; Phc1 [HPRD, SPIKE; PMID 16189514, 16713569]; Pias1 [BioGRID, HINT, HPRD, InnateDB, Lit-BM-17, SPIKE; PMID 19965618, 25050850, 888800000639, 11583632, 11867732, 12177000, 12356736, 14609633, 15561718, 16148010, 19692572, 22661230, 25557546, 30217970, 30297842, 34187905, 12764129, 20936779, 16713569]; Pias2 [BioGRID, HINT, HPRD, InnateDB, IntAct, Lit-BM-17, SPIKE; PMID 12764129, 11867732, 14609633, 16148010, 12177000, 16189514, 19549727, 20936779, 21988832, 25416956, 25409927, 16713569]; Pias3 [Lit-BM-17, SPIKE; PMID 20936779, 21988832]; Pias4 [BioGRID, HINT, Lit-BM-17; PMID 16371476, 12727872, 20696768, 22661230, 21988832]; Prkra [Lit-BM-17, SPIKE; PMID 22214662, 18624398]
15. Binding partners, no direction known: Pten [BioGRID, HPRD; PMID 12620973, 22713753]; Rad51 [DIP, HINT, HPRD, Lit-BM-17, MPPI, SPIKE; PMID 8921390, 10666456, 35061896, 8610150, 16713569]; Rad52 [DIP, HINT, HPRD, MPPI; PMID 8921390, 10666456]; Rad54b [HPRD, SPIKE; PMID 16189514, 16713569]; Rnf111 [IntAct, Lit-BM-17, SPIKE; PMID 19549727, 20936779, 25416956]; Rnf115 [BioGRID, HINT; PMID 28122985, 18819927]; Rnf4 [Lit-BM-17, SPIKE; PMID 19549727, 20936779]; Rwdd3 [HINT, IntAct, SPIKE; PMID 17956732, 25918163]; Sae1 [HINT, InnateDB, IntAct, SPIKE; PMID 12641448, 15229330, 17353931, 19250909, 23601649, 25412743, 26496610, 33961781, 35271311, 12764129]; Sall1 [HPRD, Lit-BM-17, SPIKE; PMID 12200128, 16713569]; Satb1 [HINT, HPRD, Lit-BM-17, SPIKE; PMID 15561718, 18408014, 20351170, 16189514, 16713569]; Scnn1a [HPRD, SPIKE; PMID 14556380, 16713569]; Setdb1 [Lit-BM-17, SPIKE; PMID 19549727, 20936779]; Setx [HINT, SPIKE; PMID 24244371, 20936779]; Shoc2 [Cui2007, Wang]; Siah1a [HINT, Lit-BM-17, SPIKE; PMID 17533377, 9334332, 16713569]; Siah2 [HINT, Lit-BM-17, SPIKE; PMID 17533377, 9334332, 21988832, 16713569]; Skil [HPRD, SPIKE; PMID 15231748, 16713569]; Slc2a1 [HINT, HPRD, SPIKE; PMID 10655495, 11842083, 16713569]; Slc2a4 [HPRD, SPIKE; PMID 11842083, 16713569]; Snip1 [HPRD, SPIKE; PMID 15231748]; Sox10 [HINT, HPRD, Lit-BM-17, SPIKE; PMID 16494873, 29295999]; Specc1l [SPIKE; PMID 20936779]; Srebf1 [HPRD, SPIKE; PMID 12615929, 16713569]; Srebf2 [BioGRID, HPRD, SPIKE; PMID 12615929, 16713569]; Stat1 [HPRD, InnateDB, SPIKE; PMID 12356736, 12764129, 16713569]; Sumo2 [BioGRID, HINT, HPRD, IntAct, Lit-BM-17, SPIKE; PMID 30201799, 11451954, 16524884, 17353931, 17491593, 17938407, 21518904, 21949651, 22194619, 22578841, 23871147, 24969970, 26524494, 28784659, 30574775, 31056421, 32786267, 33961781, 12924945, 16620772, 26496610, 16713569]; Sumo3 [BioGRID, HINT, HPRD, IntAct, Lit-BM-17, SPIKE; PMID 30201799, 11451954, 16524884, 17353931, 17491593, 17938407, 21518904, 21949651, 22194619, 22578841, 23871147, 24969970, 26524494, 28784659, 30574775, 31056421, 32786267, 33961781, 12924945, 16620772, 26496610, 16713569]; Tcf3 [HPRD, Lit-BM-17; PMID 10497239]; Tdp2 [HPRD, SPIKE; PMID 14609633, 16713569]
16. Binding partners, no direction known: Tnfrsf1a [CancerCellMap, HPRD, Lit-BM-17, NetPath, SPIKE; PMID 9563508, 16713569]; Top1 [HINT, HPRD, SPIKE; PMID 10759568, 23601649, 16713569]; Top2b [HINT, Lit-BM-17; PMID 10862613, 15561718]; Topors [HINT, HPRD, Lit-BM-17, SPIKE; PMID 14516784, 16122737, 16713569]; Tp63 [BioGRID, HINT, Lit-BM-17; PMID 15611636, 15539951]; Traf3 [HINT, Lit-BM-17; PMID 24260396]; Traf4 [HINT, HPRD, SPIKE; PMID 12023963, 16713569]; Trim27 [Lit-BM-17, SPIKE; PMID 19549727, 20972456]; Trim29 [HPRD, SPIKE; PMID 16189514, 16713569]; Trim63 [HPRD, SPIKE; PMID 11927605, 16713569]; Uba2 [BioGRID, HINT, HPRD, InnateDB, IntAct, SPIKE; PMID 28165030, 12641448, 17353931, 17643372, 18691969, 19250909, 21518904, 23601649, 25412743, 26496610, 31575873, 33961781, 9920803, 16455490, 12764129]; Ube2k [BioGRID, HINT; PMID 15723079, 18691969, 21098080, 21139563, 29773808]; Uchl1 [HINT, HPRD, SPIKE; PMID 12082530, 17145710]; Unc119 [HPRD, SPIKE; PMID 16169070, 16713569]; Wrn [SPIKE; PMID 10806190]; Wt1 [HPRD, Lit-BM-17, SPIKE; PMID 8798754, 16713569]; Zbtb16 [HINT, Lit-BM-17; PMID 14527952, 17498654]; Zfp646 [HPRD, SPIKE; PMID 16189514, 16713569]; Zmym2 [SPIKE; PMID 20936779]; Znf451 [DIP, HINT, HPRD, IntAct, Lit-BM-17, SPIKE; PMID 26524493, 18656483, 26524494, 16189514, 20936779, 21516116, 31515488, 16713569]